A KEGG organism pathway
Organism: Helicobacter mustelae (Prokaryotes > Bacteria > Campylobacterota > Helicobacter)
Derived from the reference map by orthology, which does not show that the pathway is active here.

Genes:
  HMU03190: putative DNA-directed RNA polymerase beta' chain [K13797; EC 2.7.7.6]
  rpoA (HMU10290): DNA-directed RNA polymerase alpha chain [K03040; EC 2.7.7.6]
  rpoZ (HMU05920): putative DNA-directed RNA polymerase omega chain [K03060; EC 2.7.7.6]

The pathway described above: RNA polymerase - Helicobacter mustelae
KEGG pathway hms03020
Class: Genetic Information Processing > Transcription
